One subsystem of AGORA2 Actinomyces graevenitzii C83, a genome-scale metabolic model of Actinomyces graevenitzii C83, version 2.01: 10 reactions and 4 genes.

reaction | equation | compartment | EC | gene rule | PMID
Cobinamide adenyltransferase | ATP + Cobinamide + H+ <=> Adenosyl cobinamide + triphosphate(5-) | cytosol | 2.5.1.17 | - | -
Adenosyl cobinamide kinase | Adenosyl cobinamide + ATP => Adenosyl cobinamide phosphate + ADP + H+ | cytosol | 2.7.1.156 | g.26676.CDS.641 or g.26676.CDS.1364 | -
Adenosyl cobinamide phosphate guanyltransferase | Adenosyl cobinamide phosphate + GTP + H+ => Adenosine-GDP-cobinamide + Diphosphate | cytosol | 2.7.1.156 | - | -
Adenosylcobalamin 5-phosphate synthase | Adenosine-GDP-cobinamide + N1-(alpha-D-ribosyl)-5,6-dimethylbenzimidazole => Adenosylcobalamin + GMP + H+ | cytosol | 3.1.3.73 | - | -
Adenosyl cobinamide kinase (GTP) | Adenosyl cobinamide + GTP => Adenosyl cobinamide phosphate + GDP + H+ | cytosol | 2.7.1.156 | g.26676.CDS.1364 or g.26676.CDS.641 | -
alpha-ribazole 5-phosphate phosphatase | N1-(5-Phospho-alpha-D-ribosyl)-5,6-dimethylbenzimidazole + H2O => phosphate + N1-(alpha-D-ribosyl)-5,6-dimethylbenzimidazole | cytosol | 3.1.3.- | - | -
S adenosyl L methionine uroporphyrinogen III C methyltransferase | S-Adenosyl-L-methionine + Uroporphyrinogen III <=> S-Adenosyl-L-homocysteine + H+ + Precorrin 1 | cytosol | - | g.26676.CDS.1629 | -
S adenosyl L methionine precorrin 1 C methyltransferase | S-Adenosyl-L-methionine + Precorrin 1 <=> S-Adenosyl-L-homocysteine + dihydrosirohydrochlorin | cytosol | - | g.26676.CDS.1629 | -
sirohydrochlorin dehydrogenase (NAD) | dihydrosirohydrochlorin + NAD+ => H+ + NADH + sirohydrochlorin | cytosol | 1.3.1.76, 2.1.1.107 | 435830.3.1156_2.peg | -
sirohydrochlorin ferrochelatase | Fe2+ + sirohydrochlorin => 3 H+ + Siroheme | cytosol | 2.1.1.107, 1.3.1.76, 4.99.1.4 | - | -

Genes: g.26676.CDS.641, g.26676.CDS.1364, g.26676.CDS.1629, 435830.3.1156_2.peg

Subsystem: Vitamin B12 metabolism